# Amino acid metabolism > biosynthesis > aspartate family > aspartate-derived amino acids > methionine > transsulfuration pathway > cystathionine beta-lyase

Organism: Arabidopsis thaliana
Source: MapMan bin assignment (Mercator4 X4, Ensembl Plants 39)

Genes assigned to this bin (1):
- CBL (cystathionine beta-lyase)

Identifier: 4.1.2.2.6.1.2
Parent bin: Amino acid metabolism > biosynthesis > aspartate family > aspartate-derived amino acids > methionine > transsulfuration pathway
